# DNA damage response > nucleotide excision repair (NER) > XPF-ERCC1 DNA repair endonuclease complex > scaffolding component ERCC1

Organism: Calamus simplicifolius
Source: MapMan bin assignment (PLAZA 5.0)

Genes assigned to this bin (1):
- CALSI_Maker00023710

Identifier: 14.6.4.2
Parent bin: DNA damage response > nucleotide excision repair (NER) > XPF-ERCC1 DNA repair endonuclease complex
